AGORA2 Veillonella atypica ACS 134 V Col7a: Nucleotide sugar metabolism
Organism: Veillonella atypica ACS 134 V Col7a
4 reactions and 5 genes.

reaction | equation | compartment | EC | gene rule | PMID
AGPGT: GTP:alpha-D-glucose-1-phosphate guanylyltransferase | D-Glucose 1-phosphate + GTP + H+ => GDP-glucose + Diphosphate | cytosol | - | HMPREF9684_RS09360 or WP_005381737.1 | -
DDOGE: CDP-3,6-dideoxy-D-glucose 2-epimerase | CDP-3,6-dideoxy-D-glucose <=> CDP-3,6-dideoxy-D-mannose | cytosol | - | HMPREF9684_RS02045 or HMPREF9684_RS08565 | -
G1PTT: Glucose-1-Phosphate Thymidylyltransferase | dTTP + D-Glucose 1-phosphate + H+ => dTDP-glucose(2-) + Diphosphate | cytosol | 2.7.7.24 | - | -
TDPGDH: DTDPglucose 4, 6-Dehydratase | dTDP-glucose(2-) => dTDP-4-dehydro-6-deoxy-alpha-D-glucose(2-) + H2O | cytosol | 4.2.1.46 | HMPREF9684_RS06160 | -